A KEGG organism pathway
Organism: Rossellomorea sedimentorum (Prokaryotes > Bacteria > Bacilli > Rossellomorea)
Genes are placed on KEGG's reference pathway by orthology. The organism may not use every step.
Only part of this genome's gene assignments is listed here.

## Reaction sequence 1
Step 1: GTP => Formamidopyrimidine nucleoside triphosphate. GTP + H2O <=> Formamidopyrimidine nucleoside triphosphate (R00428, EC 3.5.4.16). Catalysed by GTP cyclohydrolase IA: folE (V1502_20115).
Step 2: Formamidopyrimidine nucleoside triphosphate => 2,5-Diaminopyrimidine nucleoside triphosphate. Formamidopyrimidine nucleoside triphosphate + H2O <=> 2,5-Diaminopyrimidine nucleoside triphosphate + Formate (R05046, EC 3.5.4.16). Catalysed by GTP cyclohydrolase IA: folE.
Step 3: 2,5-Diaminopyrimidine nucleoside triphosphate <=> 2,5-Diamino-6-(5'-triphosphoryl-3',4'-trihydroxy-2'-oxopentyl)-amino-4-oxopyrimidine (R05048, EC 3.5.4.16). Catalysed by GTP cyclohydrolase IA: folE.
Step 4: 2,5-Diamino-6-(5'-triphosphoryl-3',4'-trihydroxy-2'-oxopentyl)-amino-4-oxopyrimidine => 7,8-Dihydroneopterin 3'-triphosphate. 7,8-Dihydroneopterin 3'-triphosphate + H2O <=> 2,5-Diamino-6-(5'-triphosphoryl-3',4'-trihydroxy-2'-oxopentyl)-amino-4-oxopyrimidine (R04639, EC 3.5.4.16). Catalysed by GTP cyclohydrolase IA: folE.
Step 5: 7,8-Dihydroneopterin 3'-triphosphate => 6-Carboxy-5,6,7,8-tetrahydropterin. 7,8-Dihydroneopterin 3'-triphosphate + H2O <=> 6-Carboxy-5,6,7,8-tetrahydropterin + Acetaldehyde + Triphosphate (R09959, EC 4.1.2.50). Catalysed by 6-pyruvoyltetrahydropterin/6-carboxytetrahydropterin synthase: queD (V1502_12525).
Step 6: 6-Carboxy-5,6,7,8-tetrahydropterin => 7-Carboxy-7-carbaguanine. 6-Carboxy-5,6,7,8-tetrahydropterin <=> 7-Carboxy-7-carbaguanine + Ammonia (R10002, EC 4.3.99.3). Catalysed by 7-carboxy-7-deazaguanine synthase: queE (V1502_12520).
Step 7: 7-Carboxy-7-carbaguanine => 7-Cyano-7-carbaguanine. 2 ATP + Ammonia + 7-Carboxy-7-carbaguanine <=> 2 AMP + 2 Diphosphate + 7-Cyano-7-carbaguanine (R09978, EC 6.3.4.20). Catalysed by 7-cyano-7-deazaguanine synthase: queC (V1502_12530).
Step 8: 7-Cyano-7-carbaguanine => 7-Aminomethyl-7-carbaguanine. 7-Aminomethyl-7-carbaguanine + 2 NADP+ <=> 7-Cyano-7-carbaguanine + 2 NADPH + 2 H+ (R07605, EC 1.7.1.13). Catalysed by 7-cyano-7-deazaguanine reductase: queF (V1502_04100).

## Further reactions
7,8-Dihydroneopterin => 6-(Hydroxymethyl)-7,8-dihydropterin. 7,8-Dihydroneopterin <=> Glycolaldehyde + 6-(Hydroxymethyl)-7,8-dihydropterin (R03504, EC 4.1.2.25). Catalysed by 7,8-dihydroneopterin aldolase/epimerase/oxygenase: folB (V1502_00485).
6-(Hydroxymethyl)-7,8-dihydropterin => 6-Hydroxymethyl-7,8-dihydropterin diphosphate. ATP + 6-(Hydroxymethyl)-7,8-dihydropterin <=> AMP + 6-Hydroxymethyl-7,8-dihydropterin diphosphate (R03503, EC 2.7.6.3). Catalysed by 2-amino-4-hydroxy-6-hydroxymethyldihydropteridine diphosphokinase: folK (V1502_00490).
6-(Hydroxymethyl)-7,8-dihydropterin => Dihydropteroate. 6-(Hydroxymethyl)-7,8-dihydropterin + 4-Aminobenzoate <=> Dihydropteroate + H2O (R03066, EC 2.5.1.15). Catalysed by dihydropteroate synthase: folP (V1502_00480).
6-Hydroxymethyl-7,8-dihydropterin diphosphate => Dihydropteroate. 6-Hydroxymethyl-7,8-dihydropterin diphosphate + 4-Aminobenzoate <=> Diphosphate + Dihydropteroate (R03067, EC 2.5.1.15). Catalysed by dihydropteroate synthase: folP.
7,8-Dihydroneopterin 3'-triphosphate => 6-Pyruvoyltetrahydropterin. 7,8-Dihydroneopterin 3'-triphosphate <=> 6-Pyruvoyltetrahydropterin + Triphosphate (R04286, EC 4.2.3.12). Catalysed by 6-pyruvoyltetrahydropterin/6-carboxytetrahydropterin synthase: queD.
7,8-Dihydroneopterin => 7,8-Dihydroxanthopterin. 7,8-Dihydroneopterin + Oxygen <=> 7,8-Dihydroxanthopterin + Formate + Glycolaldehyde (R11037, EC 1.13.11.81). Catalysed by 7,8-dihydroneopterin aldolase/epimerase/oxygenase: folB.
7,8-Dihydroneopterin <=> 7,8-Dihydromonapterin (R11073, EC 5.1.99.8). Catalysed by 7,8-dihydroneopterin aldolase/epimerase/oxygenase: folB.
4-Amino-4-deoxychorismate => 4-Aminobenzoate. 4-Amino-4-deoxychorismate <=> 4-Aminobenzoate + Pyruvate (R05553, EC 4.1.3.38). Catalysed by 4-amino-4-deoxychorismate lyase: pabC (V1502_00475).
Chorismate => 4-Amino-4-deoxychorismate. Chorismate + 2 L-Glutamine + H2O <=> 4-Amino-4-deoxychorismate + 2 L-Glutamate + Ammonia (R12939, EC 2.6.1.123). Catalysed by 4-amino-4-deoxychorismate synthase (2-amino-4-deoxychorismate-forming) component II: pabA (V1502_00470).

Name of this pathway: Folate biosynthesis - Rossellomorea sedimentorum
KEGG pathway rsj00790
Class: Metabolism > Metabolism of cofactors and vitamins

## Modules complete in this genome
PreQ1 biosynthesis, GTP => 7-Aminomethyl-7-deazaguanine (M00988)
